Organism: Amycolatopsis sacchari. Proteins placed by automatic annotation (unreviewed entries).

Sub-pathway: 5-oxo-4,5-dihydro-2-furylacetate from catechol
Step 3 of 3: muconolactone Delta-isomerase (EC 5.3.3.4). Genes: SAMN05421835_101436 (A0A1I3K6R8)
  (S)-muconolactone = (4,5-dihydro-5-oxofuran-2-yl)-acetate [RHEA:12348]

Pathway: beta-ketoadipate pathway (aromatic compound metabolism) in Amycolatopsis sacchari.
